mTOR signaling pathway - Battus philenor (pipe-vine swallowtail)
KEGG pathway bphi04150
Organism: Battus philenor (pipe-vine swallowtail) (Eukaryotes > Animals > Insects > Lepidoptera)
Genes are placed on KEGG's reference pathway by orthology. The organism may not use every step.
Class: Environmental Information Processing > Signal transduction

## Interactions and regulation (reference wiring, genes placed by orthology)
* gb/JhI-21/mnd binds CD98hc.

## Genes
* gb (137918960): (RefSeq) Y+L amino acid transporter 2 isoform X1 [K13780]
* JhI-21 (137922062): (RefSeq) large neutral amino acids transporter small subunit 2 [K13780]
* mnd (137922129): (RefSeq) large neutral amino acids transporter small subunit 1 isoform X1 [K13780]
* CD98hc (137919701): (RefSeq) amino acid transporter heavy chain SLC3A1 [K06519]
* 137918903: sodium-coupled neutral amino acid transporter 9 homolog isoform X1 [K14995]
* 137931565: V-type proton ATPase catalytic subunit [K02145; EC 7.1.2.2]
* Vha55 (137926084): (RefSeq) V-type proton ATPase subunit [K02147]
* Vha44 (137924748): (RefSeq) V-type proton ATPase subunit [K02148]
